Hopanoid biosynthesis in Streptosporangium minutum

Class: Secondary metabolite biosynthesis. Proteins placed by automatic annotation (unreviewed entries).

Other members. Genes: CA984_38275 (A0A2C9ZKN1)
